Organism: Malus domestica
Source: MapMan bin assignment (PLAZA 5.0)

Genes assigned to this bin (2):
- MD05G1183900
- MD10G1171800

MapMan bin: Photosynthesis > photophosphorylation > photosystem I > PS-I complex > component PsaE
Identifier: 1.1.4.2.5
Parent bin: Photosynthesis > photophosphorylation > photosystem I > PS-I complex
